Tetrahydrofolate biosynthesis in Puniceibacterium antarcticum

Class: Cofactor biosynthesis. Proteins placed by automatic annotation (unreviewed entries).

Sub-pathway: 7,8-dihydrofolate from 2-amino-4-hydroxy-6-hydroxymethyl-7,8-dihydropteridine diphosphate and 4-aminobenzoate
Step 1 of 2: dihydropteroate synthase (EC 2.5.1.15). Genes: P775_18305 (A0A2G8RAG3)
  (7,8-dihydropterin-6-yl)methyl diphosphate + 4-aminobenzoate = 7,8-dihydropteroate + diphosphate [RHEA:19949]
Step 2 of 2: tetrahydrofolate synthase (EC 6.3.2.17); dihydrofolate synthase (EC 6.3.2.12). Genes: P775_03125 (A0A2G8RJD7)
  (6S)-5,6,7,8-tetrahydrofolyl-(gamma-L-Glu)(n) + L-glutamate + ATP = (6S)-5,6,7,8-tetrahydrofolyl-(gamma-L-Glu)(n+1) + ADP + phosphate + H(+) [RHEA:10580]
  7,8-dihydropteroate + L-glutamate + ATP = 7,8-dihydrofolate + ADP + phosphate + H(+) [RHEA:23584]
  (6R)-5,10-methylenetetrahydrofolyl-(gamma-L-Glu)(n) + L-glutamate + ATP = (6R)-5,10-methylenetetrahydrofolyl-(gamma-L-Glu)(n+1) + ADP + phosphate + H(+) [RHEA:51912]
  10-formyltetrahydrofolyl-(gamma-L-Glu)(n) + L-glutamate + ATP = 10-formyltetrahydrofolyl-(gamma-L-Glu)(n+1) + ADP + phosphate + H(+) [RHEA:51904]

Not placed at a step:
Other members. Genes: P775_03270 (A0A2G8RJB7)
